AGORA2 Reyranella soli NBRC 108950: Thiamine metabolism
Organism: Reyranella soli NBRC 108950
9 reactions and 11 genes.

1. 4-amino-5-hydroxymethyl-2-methylpyrimidine synthetase (AHMMPS)
   5-amino-1-(5-phospho-D-ribosyl)imidazole + H2O => 4-Amino-5-hydroxymethyl-2-methylpyrimidine + glycolaldehyde + 0.5 O2 + phosphate  (cytosol)
   Genes: Reyranella_soli_NBRC_108950__.RAST.CDS.6477

2. hydroxymethylpyrimidine kinase (ATP) (HMPK1), EC 2.7.1.49
   4-Amino-5-hydroxymethyl-2-methylpyrimidine + ATP => 4-Amino-2-methyl-5-phosphomethylpyrimidine + ADP + H+  (cytosol)
   Genes: Reyranella_soli_NBRC_108950__.RAST.CDS.2595

3. phosphomethylpyrimidine kinase (PMPK), EC 2.7.4.7
   4-Amino-2-methyl-5-phosphomethylpyrimidine + ATP => 2-Methyl-4-amino-5-hydroxymethylpyrimidine diphosphate + ADP  (cytosol)
   Genes: Reyranella_soli_NBRC_108950__.RAST.CDS.2595

4. thiamine-phosphate diphosphorylase (TMPPP), EC 2.5.1.3
   2-Methyl-4-amino-5-hydroxymethylpyrimidine diphosphate + 4-Methyl-5-(2-phosphoethyl)-thiazole + H+ => Diphosphate + Thiamin monophosphate  (cytosol)
   Genes: Reyranella_soli_NBRC_108950__.RAST.CDS.7569 or Reyranella_soli_NBRC_108950__.RAST.CDS.2631

5. thiamine-phosphate kinase (TMPK), EC 2.7.4.16
   ATP + Thiamin monophosphate => ADP + Thiamine diphosphate  (cytosol)
   Genes: Reyranella_soli_NBRC_108950__.RAST.CDS.4596

6. 4-amino-2-methyl-5-phosphomethylpyrimidine synthetase (AMPMS2)
   5-amino-1-(5-phospho-D-ribosyl)imidazole + H2O + NAD+ => 4-Amino-2-methyl-5-phosphomethylpyrimidine + 2 Formate + 3 H+ + NADH  (cytosol)

7. Glycine oxidase (GLYO), EC 1.4.3.19
   Glycine + O2 => Hydrogen peroxide + Iminoglycine  (cytosol)
   Genes: Reyranella_soli_NBRC_108950__.RAST.CDS.7567

8. Glycine oxidase (GLYO1), EC 1.4.3.19, 1.4.3.3
   Glycine + H2O + O2 => glyoxylate + Hydrogen peroxide + Ammonium  (cytosol)
   Genes: Reyranella_soli_NBRC_108950__.RAST.CDS.7567

9. thiazole phosphate synthesis (THZPSN)
   ATP + L-cysteine + 1-deoxy-D-xylulose 5-phosphate + L-tyrosine => 4-Hydroxy-benzyl alcohol + 4-Methyl-5-(2-phosphoethyl)-thiazole + L-alanine + AMP + CO2 + H2O + H+ + Diphosphate  (cytosol)
   Genes: (Reyranella_soli_NBRC_108950__.RAST.CDS.6125 or Reyranella_soli_NBRC_108950__.RAST.CDS.879 or Reyranella_soli_NBRC_108950__.RAST.CDS.4795) and unknown genes and Reyranella_soli_NBRC_108950__.RAST.CDS.2977 and Reyranella_soli_NBRC_108950__.RAST.CDS.7568